Urea cycle in Cytospora schulzeri

Class: Nitrogen metabolism. Proteins placed by automatic annotation (unreviewed entries).

Sub-pathway: L-ornithine and urea from L-arginine
Step 1 of 1: arginase (EC 3.5.3.1). Genes: VMCG_09742 (A0A423VHK0)
  L-arginine + H2O = urea + L-ornithine [RHEA:20569]
